A KEGG organism pathway
Organism: Juglans regia (English walnut) (Eukaryotes > Plants > Eudicots > Walnut family)
The steps and any description are KEGG's general ones. This genome's genes are matched to them by orthology.

Interactions and regulation (reference wiring, genes placed by orthology):
- 108988134 [TRPO3]/108999228 [TRPO3]/109000287 [TRPO3] binds 108985299 [CPSF6_7]/108990803 [CPSF6_7]/108994465 [CPSF6_7].
- 108985299 [CPSF6_7]/108990803 [CPSF6_7]/108994465 [CPSF6_7] binds 108988134 [TRPO3]/108999228 [TRPO3]/109000287 [TRPO3].
- 109001812 [RAN] group (109001812 [RAN], 109001813 [RAN], 109006278 [RAN], 109009774 [RAN], 109014109 [RAN]) binds 109012479 [XPO1]/109021370 [XPO1].

Genes:
- 108992806: deoxynucleoside triphosphate triphosphohydrolase SAMHD1 homolog isoform X1 [K22544; EC 3.1.5.-]
- 109013696: deoxynucleoside triphosphate triphosphohydrolase SAMHD1 homolog [K22544; EC 3.1.5.-]
- 108979292: peptidyl-prolyl cis-trans isomerase Pin1 [K09578; EC 5.2.1.8]
- 108992048: peptidyl-prolyl cis-trans isomerase Pin1 [K09578; EC 5.2.1.8]
- 109005667: chromatin structure-remodeling complex protein BSH isoform X1 [K11648]
- 108985299: uncharacterized PE-PGRS family protein PE_PGRS54-like [K14398]
- 108990803: cleavage and polyadenylation specificity factor subunit CG7185 [K14398]
- 108994465: uncharacterized PE-PGRS family protein PE_PGRS54 [K14398]
- 108988134: transportin MOS14 isoform X1 [K15436]
- 108999228: transportin MOS14-like isoform X1 [K15436]
- 109000287: transportin MOS14-like isoform X1 [K15436]
- 108992452: histone acetyltransferase HAC1-like [K04498; EC 2.3.1.48]
- 109021274: histone acetyltransferase HAC1-like isoform X1 [K04498; EC 2.3.1.48]
- 109008788: histone acetyltransferase GCN5 isoform X2 [K06062; EC 2.3.1.48]
- 108982325: cyclin-T1-5-like isoform X1 [K15188]
- 108991362: cyclin-T1-3 [K15188]
- 109004738: cyclin-T1-4-like isoform X1 [K15188]
- 109005862: cyclin-T1-5-like isoform X1 [K15188]
- 109010454: cyclin-T1-5-like isoform X1 [K15188]
- 108989352: transcription elongation factor SPT4 homolog 2-like isoform X1 [K15171]
- 109014392: transcription elongation factor SPT4 homolog 2 [K15171]
- 109012151: putative transcription elongation factor SPT5 homolog 1 [K15172]
- 109012479: protein EXPORTIN 1A isoform X1 [K14290]
- 109021370: protein EXPORTIN 1A-like [K14290]
- 109001812: GTP-binding nuclear protein Ran1A-like [K07936]
- 109001813: GTP-binding nuclear protein Ran-3 [K07936]
- 109006278: GTP-binding nuclear protein Ran-3-like [K07936]
- 109009774: GTP-binding nuclear protein Ran-3-like [K07936]
- 109014109: GTP-binding nuclear protein Ran-3-like [K07936]
- 108989390: protein ELC-like [K12183]
- 109012284: protein ELC-like [K12183]
- 118344520: protein ELC-like [K12183]
- 108996374: vacuolar protein sorting-associated protein 20 homolog 2 [K12195]
- 109018852: vacuolar protein sorting-associated protein 20 homolog 2-like [K12195]
- 109001638: vacuolar protein sorting-associated protein 32 homolog 2-like [K12194]
- 109008375: vacuolar protein sorting-associated protein 32 homolog 2 [K12194]
- 109010274: vacuolar protein sorting-associated protein 32 homolog 2-like [K12194]
- 109007972: vacuolar-sorting protein BRO1-like [K12200]
- 109012513: vacuolar-sorting protein BRO1-like [K12200]
- 108985847: protein SUPPRESSOR OF K(+) TRANSPORT GROWTH DEFECT 1-like [K12196]
- 108985848: protein SUPPRESSOR OF K(+) TRANSPORT GROWTH DEFECT 1 isoform X1 [K12196]

The pathway described above: Viral life cycle - HIV-1 - Juglans regia (English walnut)
KEGG pathway jre03250
Class: Genetic Information Processing > Information processing in viruses
